Brassica napus (part 1 of 5)

Carbohydrate-active enzymes of this genome, by CAZy family (locus or protein name [GenBank protein]).
Taxonomy ID: 3708
Lineage: cellular organisms; Eukaryota; Viridiplantae; Streptophyta; Streptophytina; Embryophyta; Tracheophyta; Euphyllophyta; Spermatophyta; Magnoliopsida; Mesangiospermae; eudicotyledons; Gunneridae; Pentapetalae; rosids; malvids; Brassicales; Brassicaceae; Brassiceae; Brassica
Glycoside Hydrolases (GH) in 1407 proteins; GlycosylTransferases (GT) in 1594 proteins; Polysaccharide Lyases (PL) in 136 proteins; Carbohydrate Esterases (CE) in 286 proteins; Auxiliary Activitys (AA) in 236 proteins; Carbohydrate-Binding Modules (CBM) in 407 proteins

GH1
  YC2023_064048 (fragment) [WZY91719.1]
  YC2023_049828 [WZZ49721.1]
  YC2023_031683 (fragment) [WZY85299.1]
  YC2023_115354 [WZZ86775.1]
  YC2023_005250 [WZY73010.1]
  YC2023_105838 [WZZ12749.1]
  YC2023_056282 [WZZ56175.1]
  YC2023_020252 [WZZ36851.1]
  YC2023_015044 (fragment) [WZZ31643.1]
  YC2023_102885 [WZZ82313.1]
  YC2023_039589 (fragment) [WZZ43330.1]
  YC2023_054794 (fragment) [WZZ54687.1]
  YC2023_051999 [WZZ51892.1]
  YC2023_035234 [WZZ38975.1]
  YC2023_027461 (fragment) [WZY81077.1]
  YC2023_064050 (fragment) [WZY91721.1]
  YC2023_048591 [WZZ48484.1]
  YC2023_051799 (fragment) [WZZ51692.1]
  YC2023_056095 (fragment) [WZZ55988.1]
  YC2023_005606 [WZY73366.1]
  YC2023_048589 [WZZ48482.1]
  YC2023_092018 [WZZ06097.1]
  YC2023_118010 [WZZ89431.1]
  YC2023_031682 (fragment) [WZY85298.1]
  YC2023_064051 (fragment) [WZY91722.1]
  YC2023_087151 (fragment) [WZZ75781.1]
  YC2023_056098 (fragment) [WZZ55991.1]
  YC2023_099616 [WZZ79044.1]
  YC2023_111089 [WZZ18000.1]
  YC2023_097025 (fragment) [WZZ11104.1]
  YC2023_091320 (fragment) [WZZ05399.1]
  YC2023_030747 (fragment) [WZY84363.1]
  YC2023_069203 [WZY96874.1]
  YC2023_047794 (fragment) [WZY91059.1]
  YC2023_096575 [WZZ10654.1]
  YC2023_020251 [WZZ36850.1]
  YC2023_114106 [WZZ85527.1]
  YC2023_023533 (fragment) [WZY77149.1]
  YC2023_043741 (fragment) [WZZ47482.1]
  YC2023_079198 [WZZ67828.1]
  YC2023_094554 (fragment) [WZZ08633.1]
  YC2023_114107 [WZZ85528.1]
  YC2023_008583 (fragment) [WZZ25182.1]
  YC2023_056094 (fragment) [WZZ55987.1]
  YC2023_063098 [WZZ62991.1]
  YC2023_064043 [WZY91714.1]
  YC2023_025706 (fragment) [WZY79322.1]
  YC2023_029194 (fragment) [WZY82810.1]
  YC2023_087149 [WZZ75779.1]
  YC2023_039588 (fragment) [WZZ43329.1]
  YC2023_064041 [WZY91712.1]
  YC2023_001380 [WZY69140.1]
  YC2023_011511 [WZZ28110.1]
  YC2023_076627 [WZZ65257.1]
  YC2023_047790 (fragment) [WZY91055.1]
  YC2023_103126 (fragment) [WZZ82554.1]
  YC2023_011510 [WZZ28109.1]
  YC2023_065600 [WZY93271.1]
  YC2023_031685 (fragment) [WZY85301.1]
  YC2023_111088 (fragment) [WZZ17999.1]
  YC2023_103128 [WZZ82556.1]
  YC2023_075071 (fragment) [WZZ63701.1]
  YC2023_099627 (fragment) [WZZ79055.1]
  YC2023_020308 (fragment) [WZZ36907.1]
  YC2023_020254 [WZZ36853.1]
  YC2023_076513 (fragment) [WZZ65143.1]
  YC2023_025707 [WZY79323.1]
  YC2023_075806 [WZZ64436.1]
  YC2023_035232 [WZZ38973.1]
  YC2023_025705 (fragment) [WZY79321.1]
  YC2023_043059 (fragment) [WZZ46800.1]
  YC2023_074171 (fragment) [WZZ01843.1]
  YC2023_012224 [WZZ28823.1]
  YC2023_064922 (fragment) [WZY92593.1]
  YC2023_114099 (fragment) [WZZ85520.1]
  YC2023_041803 (fragment) [WZZ45544.1]
  YC2023_114108 [WZZ85529.1]
  YC2023_052005 [WZZ51898.1]
  YC2023_062893 [WZZ62786.1]
  YC2023_111304 (fragment) [WZZ18215.1]
  YC2023_068360 [WZY96031.1]
  YC2023_043738 (fragment) [WZZ47479.1]
  YC2023_055168 [WZZ55061.1]
  YC2023_095261 [WZZ09340.1]
  YC2023_005609 [WZY73369.1]
  YC2023_005010 [WZY72770.1]
  YC2023_076509 (fragment) [WZZ65139.1]
  YC2023_054793 (fragment) [WZZ54686.1]
  YC2023_047793 (fragment) [WZY91058.1]
  YC2023_006628 [WZY74388.1]
  YC2023_111087 [WZZ17998.1]
  YC2023_087150 (fragment) [WZZ75780.1]
  YC2023_048595 (fragment) [WZZ48488.1]
  YC2023_118035 (fragment) [WZZ89456.1]
  YC2023_043742 [WZZ47483.1]
  YC2023_031681 [WZY85297.1]
  YC2023_009997 (fragment) [WZZ26596.1]
  YC2023_062487 (fragment) [WZZ62380.1]
  YC2023_093666 [WZZ07745.1]
  YC2023_044307 [WZY87572.1]
  YC2023_114105 (fragment) [WZZ85526.1]
  YC2023_078070 (fragment) [WZZ66700.1]
  YC2023_023370 [WZY76986.1]
  YC2023_064044 [WZY91715.1]
  YC2023_051469 (fragment) [WZZ51362.1]
  YC2023_029924 [WZY83540.1]
  YC2023_038416 [WZZ42157.1]
  YC2023_031684 (fragment) [WZY85300.1]
  YC2023_121136 (fragment) [WZZ19749.1]
  YC2023_011857 [WZZ28456.1]
  YC2023_076516 (fragment) [WZZ65146.1]
  YC2023_006318 [WZY74078.1]
  YC2023_056099 (fragment) [WZZ55992.1]
  YC2023_078072 [WZZ66702.1]
  YC2023_053313 [WZZ53206.1]
  YC2023_065664 (fragment) [WZY93335.1]
  YC2023_121264 [WZZ19877.1]
  YC2023_060076 (fragment) [WZZ59969.1]
  YC2023_114104 (fragment) [WZZ85525.1]
  YC2023_056455 [WZZ56348.1]
  YC2023_002436 (fragment) [WZY70196.1]
  YC2023_072623 [WZZ00295.1]
  YC2023_013505 [WZZ30104.1]
  YC2023_064924 [WZY92595.1]
  YC2023_093668 [WZZ07747.1]
  YC2023_102884 [WZZ82312.1]
  YC2023_076514 (fragment) [WZZ65144.1]
  YC2023_111086 [WZZ17997.1]
  YC2023_065304 [WZY92975.1]
  YC2023_025738 [WZY79354.1]
  YC2023_091321 (fragment) [WZZ05400.1]
  YC2023_064042 [WZY91713.1]
  YC2023_114103 (fragment) [WZZ85524.1]
  YC2023_048594 (fragment) [WZZ48487.1]
  YC2023_065663 [WZY93334.1]
  YC2023_048593 [WZZ48486.1]
  YC2023_044186 [WZY87451.1]
  YC2023_033645 (fragment) [WZY87261.1]
  YC2023_065662 [WZY93333.1]
  YC2023_068020 (fragment) [WZY95691.1]
  YC2023_017166 [WZZ33765.1]
  YC2023_077071 [WZZ65701.1]
  YC2023_093667 [WZZ07746.1]
  YC2023_064049 [WZY91720.1]
  YC2023_046994 [WZY90259.1]
  YC2023_048590 [WZZ48483.1]
  YC2023_005012 (fragment) [WZY72772.1]
  YC2023_020250 [WZZ36849.1]
  YC2023_118855 (fragment) [WZZ90276.1]
  YC2023_037014 [WZZ40755.1]
GH1
  YC2023_056100 [WZZ55993.1]
  YC2023_044309 (fragment) [WZY87574.1]
  YC2023_013304 [WZZ29903.1]
  YC2023_105836 [WZZ12747.1]
  YC2023_062892 [WZZ62785.1]
  YC2023_058952 [WZZ58845.1]
  YC2023_068554 [WZY96225.1]
  YC2023_044308 (fragment) [WZY87573.1]
  YC2023_040867 [WZZ44608.1]
  YC2023_047968 [WZY91233.1]
  YC2023_046725 (fragment) [WZY89990.1]
  YC2023_047791 (fragment) [WZY91056.1]
  YC2023_089425 [WZZ03504.1]
  YC2023_070144 (fragment) [WZY97815.1]
  YC2023_049826 (fragment) [WZZ49719.1]
  YC2023_005317 [WZY73077.1]
  YC2023_122524 [WZZ21137.1]
  YC2023_006451 [WZY74211.1]
  YC2023_121848 (fragment) [WZZ20461.1]
  YC2023_074172 (fragment) [WZZ01844.1]
  YC2023_065718 (fragment) [WZY93389.1]
  YC2023_043743 [WZZ47484.1]
  YC2023_089424 (fragment) [WZZ03503.1]
  YC2023_094556 (fragment) [WZZ08635.1]
  YC2023_048601 (fragment) [WZZ48494.1]
  YC2023_106685 [WZZ13596.1]
  YC2023_013163 [WZZ29762.1]
  YC2023_060080 (fragment) [WZZ59973.1]
  YC2023_099246 (fragment) [WZZ78674.1]
  YC2023_083391 (fragment) [WZZ72021.1]
  YC2023_048599 [WZZ48492.1]
  YC2023_068361 [WZY96032.1]
  YC2023_045348 [WZY88613.1]
  YC2023_064045 (fragment) [WZY91716.1]
  YC2023_052003 [WZZ51896.1]
  YC2023_043740 (fragment) [WZZ47481.1]
  YC2023_100908 [WZZ80336.1]
  YC2023_094826 [WZZ08905.1]
  YC2023_082544 [WZZ71174.1]
  YC2023_089936 [WZZ04015.1]
  YC2023_099626 (fragment) [WZZ79054.1]
  YC2023_027464 (fragment) [WZY81080.1]
  YC2023_011931 [WZZ28530.1]
  YC2023_048597 [WZZ48490.1]
  YC2023_082545 [WZZ71175.1]
  YC2023_078069 (fragment) [WZZ66699.1]
  YC2023_012222 [WZZ28821.1]
  YC2023_109754 [WZZ16665.1]
  YC2023_095850 (fragment) [WZZ09929.1]
  YC2023_105832 [WZZ12743.1]
  YC2023_109365 [WZZ16276.1]
  YC2023_083603 (fragment) [WZZ72233.1]
  YC2023_057676 [WZZ57569.1]
GH2
  YC2023_044672 [WZY87937.1]
  YC2023_069612 [WZY97283.1]
  YC2023_057010 [WZZ56903.1]
  YC2023_052655 [WZZ52548.1]
  YC2023_097347 [WZZ11426.1]
GH3
  YC2023_113273 [WZZ84694.1]
  YC2023_080755 [WZZ69385.1]
  YC2023_093141 [WZZ07220.1]
  YC2023_120803 [WZZ92224.1]
  YC2023_085902 [WZZ74532.1]
  YC2023_061584 [WZZ61477.1]
  YC2023_119141 [WZZ90562.1]
  YC2023_123273 [WZZ21886.1]
  YC2023_041684 [WZZ45425.1]
  YC2023_068746 (fragment) [WZY96417.1]
  YC2023_079531 (fragment) [WZZ68161.1]
  YC2023_041685 [WZZ45426.1]
  YC2023_120137 [WZZ91558.1]
  YC2023_120233 [WZZ91654.1]
  YC2023_078260 [WZZ66890.1]
  YC2023_071172 [WZY98843.1]
  YC2023_034026 [WZZ37767.1]
  YC2023_079510 [WZZ68140.1]
  YC2023_105215 [WZZ12126.1]
  YC2023_021657 [WZY75273.1]
  YC2023_025589 [WZY79205.1]
  YC2023_124073 [WZZ22686.1]
  YC2023_041682 [WZZ45423.1]
  YC2023_124515 [WZZ23128.1]
  YC2023_026108 [WZY79724.1]
  YC2023_071173 [WZY98844.1]
  YC2023_121250 [WZZ19863.1]
  YC2023_071179 [WZY98850.1]
  YC2023_073745 [WZZ01417.1]
  YC2023_119222 [WZZ90643.1]
  YC2023_020077 [WZZ36676.1]
  YC2023_124149 [WZZ22762.1]
  YC2023_051800 [WZZ51693.1]
  YC2023_040359 [WZZ44100.1]
  YC2023_105634 [WZZ12545.1]
  YC2023_067329 (fragment) [WZY95000.1]
  YC2023_056441 [WZZ56334.1]
  YC2023_026418 [WZY80034.1]
  YC2023_044188 [WZY87453.1]
  YC2023_035007 [WZZ38748.1]
  YC2023_014568 [WZZ31167.1]
  YC2023_027267 [WZY80883.1]
  YC2023_020761 [WZZ37360.1]
  YC2023_113799 [WZZ85220.1]
  YC2023_002830 (fragment) [WZY70590.1]
  YC2023_073025 [WZZ00697.1]
  YC2023_091439 [WZZ05518.1]
  YC2023_010638 [WZZ27237.1]
  YC2023_092227 (fragment) [WZZ06306.1]
GH5
  YC2023_105766 [WZZ12677.1]
  YC2023_021386 [WZY75002.1]
  YC2023_001893 [WZY69653.1]
  YC2023_009591 [WZZ26190.1]
  YC2023_119655 (fragment) [WZZ91076.1]
  YC2023_123610 [WZZ22223.1]
  YC2023_001892 [WZY69652.1]
  YC2023_056415 [WZZ56308.1]
  YC2023_033812 [WZZ37553.1]
  YC2023_014206 [WZZ30805.1]
  YC2023_113038 (fragment) [WZZ84459.1]
  YC2023_038490 [WZZ42231.1]
  YC2023_081029 [WZZ69659.1]
  YC2023_114019 [WZZ85440.1]
  YC2023_021384 (fragment) [WZY75000.1]
  YC2023_084296 [WZZ72926.1]
  YC2023_111708 [WZZ18619.1]
  YC2023_009326 [WZZ25925.1]
  YC2023_112162 (fragment) [WZZ19073.1]
  YC2023_119650 (fragment) [WZZ91071.1]
  YC2023_057340 [WZZ57233.1]
  YC2023_002117 [WZY69877.1]
  YC2023_119564 [WZZ90985.1]
  YC2023_074146 [WZZ01818.1]
  YC2023_112168 (fragment) [WZZ19079.1]
  YC2023_119652 (fragment) [WZZ91073.1]
  YC2023_019533 (fragment) [WZZ36132.1]
  YC2023_069890 [WZY97561.1]
  YC2023_085395 [WZZ74025.1]
  YC2023_006208 [WZY73968.1]
  YC2023_088452 [WZZ02531.1]
  YC2023_085396 [WZZ74026.1]
  YC2023_029993 [WZY83609.1]
  YC2023_019532 (fragment) [WZZ36131.1]
  YC2023_026245 [WZY79861.1]
  YC2023_104073 [WZZ83501.1]
  YC2023_100806 [WZZ80234.1]
  YC2023_119651 (fragment) [WZZ91072.1]
  YC2023_074147 [WZZ01819.1]
  YC2023_123609 (fragment) [WZZ22222.1]
  YC2023_121220 (fragment) [WZZ19833.1]
  YC2023_001891 [WZY69651.1]
  YC2023_119653 [WZZ91074.1]
  YC2023_013008 [WZZ29607.1]
  YC2023_103600 [WZZ83028.1]
GH9
  YC2023_016669 [WZZ33268.1]
  YC2023_047000 [WZY90265.1]
  YC2023_091945 [WZZ06024.1]
  YC2023_088389 (fragment) [WZZ77019.1]
  YC2023_048607 [WZZ48500.1]
  YC2023_080399 (fragment) [WZZ69029.1]
  YC2023_023021 [WZY76637.1]
  YC2023_022558 [WZY76174.1]
  YC2023_087326 [WZZ75956.1]
  YC2023_026082 (fragment) [WZY79698.1]
  YC2023_029033 [WZY82649.1]
  YC2023_037268 [WZZ41009.1]
  YC2023_064057 [WZY91728.1]
  YC2023_023024 [WZY76640.1]
  YC2023_064058 [WZY91729.1]
  YC2023_049815 [WZZ49708.1]
  YC2023_070659 (fragment) [WZY98330.1]
  YC2023_041117 [WZZ44858.1]
  YC2023_047562 (fragment) [WZY90827.1]
  YC2023_071406 [WZY99077.1]
  YC2023_074801 [WZZ02473.1]
  YC2023_031863 [WZY85479.1]
  YC2023_092556 [WZZ06635.1]
  YC2023_107887 (fragment) [WZZ14798.1]
  YC2023_023855 [WZY77471.1]
  YC2023_055834 (fragment) [WZZ55727.1]
  YC2023_006819 [WZZ23418.1]
  YC2023_036857 [WZZ40598.1]
  YC2023_086540 (fragment) [WZZ75170.1]
  YC2023_087384 [WZZ76014.1]
  YC2023_117291 [WZZ88712.1]
  YC2023_090401 [WZZ04480.1]
  YC2023_112895 [WZZ84316.1]
  YC2023_016665 [WZZ33264.1]
  YC2023_070660 (fragment) [WZY98331.1]
  YC2023_041362 [WZZ45103.1]
  YC2023_055185 [WZZ55078.1]
  YC2023_092935 (fragment) [WZZ07014.1]
  YC2023_060162 [WZZ60055.1]
  YC2023_058270 [WZZ58163.1]
  YC2023_089068 (fragment) [WZZ03147.1]
  YC2023_083769 [WZZ72399.1]
  YC2023_023345 [WZY76961.1]
  YC2023_017144 [WZZ33743.1]
  YC2023_088388 [WZZ77018.1]
  YC2023_092608 [WZZ06687.1]
  YC2023_094818 (fragment) [WZZ08897.1]
  YC2023_008907 [WZZ25506.1]
  YC2023_026083 (fragment) [WZY79699.1]
  YC2023_009013 [WZZ25612.1]
  YC2023_001580 [WZY69340.1]
  YC2023_031929 [WZY85545.1]
  YC2023_060125 (fragment) [WZZ60018.1]
  YC2023_017875 [WZZ34474.1]
  YC2023_084076 [WZZ72706.1]
  YC2023_112711 [WZZ19622.1]
  YC2023_085570 (fragment) [WZZ74200.1]
  YC2023_032383 (fragment) [WZY85999.1]
  YC2023_093844 (fragment) [WZZ07923.1]
  YC2023_006820 [WZZ23419.1]
  YC2023_058681 [WZZ58574.1]
  YC2023_104902 [WZZ11813.1]
  YC2023_064906 [WZY92577.1]
  YC2023_089792 (fragment) [WZZ03871.1]
  YC2023_020733 [WZZ37332.1]
  YC2023_072487 [WZZ00159.1]
  YC2023_104699 [WZZ84127.1]
  YC2023_064055 [WZY91726.1]
  YC2023_122088 [WZZ20701.1]
  YC2023_098184 (fragment) [WZZ77612.1]
  YC2023_079054 [WZZ67684.1]
  YC2023_048608 [WZZ48501.1]
  YC2023_109920 [WZZ16831.1]
  YC2023_080096 [WZZ68726.1]
  YC2023_009348 (fragment) [WZZ25947.1]
  YC2023_015852 [WZZ32451.1]
  YC2023_093716 [WZZ07795.1]
  YC2023_044665 (fragment) [WZY87930.1]
  YC2023_074802 (fragment) [WZZ02474.1]
  YC2023_070661 (fragment) [WZY98332.1]
  YC2023_001668 [WZY69428.1]
  YC2023_080515 [WZZ69145.1]
  YC2023_080017 [WZZ68647.1]
  YC2023_065752 [WZY93423.1]
  YC2023_112712 [WZZ19623.1]
  YC2023_000029 [WZY67789.1]
  YC2023_090185 [WZZ04264.1]
GH9+CBM49
  YC2023_069419 [WZY97090.1]
  YC2023_029201 [WZY82817.1]
  YC2023_037508 [WZZ41249.1]
  YC2023_075346 [WZZ63976.1]
  YC2023_060279 [WZZ60172.1]
  YC2023_114663 [WZZ86084.1]
  YC2023_114727 (fragment) [WZZ86148.1]
  YC2023_106224 [WZZ13135.1]
  YC2023_069424 (fragment) [WZY97095.1]
  YC2023_106266 [WZZ13177.1]
GH10
  YC2023_088035 [WZZ76665.1]
  YC2023_117145 (fragment) [WZZ88566.1]
  YC2023_042332 [WZZ46073.1]
  YC2023_032690 [WZY86306.1]
  YC2023_088037 (fragment) [WZZ76667.1]
  YC2023_043325 (fragment) [WZZ47066.1]
  YC2023_088039 (fragment) [WZZ76669.1]
  YC2023_043324 (fragment) [WZZ47065.1]
GH13
  YC2023_063250 (fragment) [WZZ63143.1]
  YC2023_067157 [WZY94828.1]
  YC2023_002483 [WZY70243.1]
  YC2023_093928 (fragment) [WZZ08007.1]
  YC2023_092985 [WZZ07064.1]
  YC2023_016444 (fragment) [WZZ33043.1]
  YC2023_078679 (fragment) [WZZ67309.1]
  YC2023_066444 (fragment) [WZY94115.1]
  YC2023_009114 (fragment) [WZZ25713.1]
  YC2023_016445 (fragment) [WZZ33044.1]
  YC2023_066442 (fragment) [WZY94113.1]
  YC2023_010053 [WZZ26652.1]
  YC2023_061457 [WZZ61350.1]
  YC2023_080563 [WZZ69193.1]
  YC2023_093923 (fragment) [WZZ08002.1]
GH14
  YC2023_002176 [WZY69936.1]
  YC2023_030695 [WZY84311.1]
  YC2023_086839 (fragment) [WZZ75469.1]
  YC2023_074604 (fragment) [WZZ02276.1]
  YC2023_027134 [WZY80750.1]
  YC2023_027628 [WZY81244.1]
  YC2023_084660 (fragment) [WZZ73290.1]
  YC2023_119405 [WZZ90826.1]
  YC2023_022139 [WZY75755.1]
  YC2023_031391 [WZY85007.1]
  YC2023_049902 [WZZ49795.1]
  YC2023_076959 (fragment) [WZZ65589.1]
  YC2023_009652 [WZZ26251.1]
  YC2023_034859 [WZZ38600.1]
  YC2023_093436 [WZZ07515.1]
  YC2023_044057 [WZZ47798.1]
  YC2023_064169 [WZY91840.1]
  YC2023_089529 [WZZ03608.1]
  YC2023_094976 (fragment) [WZZ09055.1]
  YC2023_018881 [WZZ35480.1]
  YC2023_052254 (fragment) [WZZ52147.1]
  YC2023_094841 [WZZ08920.1]
  YC2023_085253 (fragment) [WZZ73883.1]
  YC2023_099637 (fragment) [WZZ79065.1]
  YC2023_015202 [WZZ31801.1]
  YC2023_048748 [WZZ48641.1]
  YC2023_064954 [WZY92625.1]
  YC2023_024548 [WZY78164.1]
  YC2023_099858 (fragment) [WZZ79286.1]
  YC2023_039503 [WZZ43244.1]
  YC2023_061185 (fragment) [WZZ61078.1]
  YC2023_035427 [WZZ39168.1]
  YC2023_082698 [WZZ71328.1]
  YC2023_123453 [WZZ22066.1]
  YC2023_118410 (fragment) [WZZ89831.1]
GH16
  YC2023_085123 [WZZ73753.1]
  YC2023_035299 [WZZ39040.1]
  YC2023_066744 [WZY94415.1]
  YC2023_032042 [WZY85658.1]
  YC2023_060851 [WZZ60744.1]
  YC2023_118538 [WZZ89959.1]
  YC2023_022021 [WZY75637.1]
  YC2023_082191 [WZZ70821.1]
  YC2023_002926 [WZY70686.1]
  YC2023_015061 (fragment) [WZZ31660.1]
  YC2023_019271 [WZZ35870.1]
  YC2023_024943 [WZY78559.1]
  YC2023_010448 (fragment) [WZZ27047.1]
  YC2023_033043 [WZY86659.1]
  YC2023_118537 [WZZ89958.1]
  YC2023_038591 [WZZ42332.1]
  YC2023_031555 (fragment) [WZY85171.1]
  YC2023_087015 [WZZ75645.1]
  YC2023_029351 [WZY82967.1]
  YC2023_118536 (fragment) [WZZ89957.1]
  YC2023_118539 (fragment) [WZZ89960.1]
  YC2023_095678 [WZZ09757.1]
  YC2023_030050 [WZY83666.1]
  YC2023_094563 [WZZ08642.1]
  YC2023_122878 [WZZ21491.1]
  YC2023_064535 [WZY92206.1]
  YC2023_034543 (fragment) [WZZ38284.1]
  YC2023_087498 [WZZ76128.1]
  YC2023_071314 [WZY98985.1]
  YC2023_001830 [WZY69590.1]
  YC2023_040172 [WZZ43913.1]
  YC2023_095677 [WZZ09756.1]
  YC2023_089127 [WZZ03206.1]
  YC2023_087814 [WZZ76444.1]
  YC2023_099415 [WZZ78843.1]
  YC2023_099266 [WZZ78694.1]
  YC2023_022018 [WZY75634.1]
  YC2023_041489 [WZZ45230.1]
  YC2023_104982 [WZZ11893.1]
  YC2023_073152 [WZZ00824.1]
  YC2023_043593 (fragment) [WZZ47334.1]
  YC2023_088652 [WZZ02731.1]
  YC2023_069839 [WZY97510.1]
  YC2023_049229 [WZZ49122.1]
  YC2023_032415 [WZY86031.1]
  YC2023_038592 [WZZ42333.1]
  YC2023_081469 [WZZ70099.1]
  YC2023_015058 [WZZ31657.1]
  YC2023_030051 [WZY83667.1]
  YC2023_008007 [WZZ24606.1]
  YC2023_087819 [WZZ76449.1]
  YC2023_007838 [WZZ24437.1]
  YC2023_007839 [WZZ24438.1]
  YC2023_022017 (fragment) [WZY75633.1]
  YC2023_072618 [WZZ00290.1]
  YC2023_001831 [WZY69591.1]
  YC2023_010454 (fragment) [WZZ27053.1]
  YC2023_074321 [WZZ01993.1]
  YC2023_032416 [WZY86032.1]
  YC2023_027525 [WZY81141.1]
  YC2023_103952 [WZZ83380.1]
  YC2023_088306 [WZZ76936.1]
  YC2023_057288 [WZZ57181.1]
  YC2023_036203 [WZZ39944.1]
  YC2023_002751 (fragment) [WZY70511.1]
  YC2023_032040 (fragment) [WZY85656.1]
  YC2023_015062 (fragment) [WZZ31661.1]
  YC2023_022015 [WZY75631.1]
  YC2023_119936 [WZZ91357.1]
  YC2023_087812 (fragment) [WZZ76442.1]
  YC2023_000789 [WZY68549.1]
  YC2023_082874 [WZZ71504.1]
  YC2023_094684 [WZZ08763.1]
  YC2023_043592 (fragment) [WZZ47333.1]
  YC2023_000924 [WZY68684.1]
  YC2023_055521 [WZZ55414.1]
  YC2023_043591 [WZZ47332.1]
  YC2023_095679 [WZZ09758.1]
  YC2023_122876 [WZZ21489.1]
  YC2023_015059 (fragment) [WZZ31658.1]
  YC2023_009228 [WZZ25827.1]
  YC2023_009229 [WZZ25828.1]
  YC2023_122875 [WZZ21488.1]
  YC2023_089426 [WZZ03505.1]
  YC2023_007840 [WZZ24439.1]
  YC2023_089590 [WZZ03669.1]
  YC2023_001131 [WZY68891.1]
  YC2023_082546 [WZZ71176.1]
  YC2023_015060 [WZZ31659.1]
  YC2023_000791 [WZY68551.1]
  YC2023_028277 [WZY81893.1]
  YC2023_030830 [WZY84446.1]
  YC2023_008302 [WZZ24901.1]
  YC2023_113021 [WZZ84442.1]
  YC2023_100575 [WZZ80003.1]
  YC2023_032414 [WZY86030.1]
  YC2023_037715 [WZZ41456.1]
  YC2023_112035 [WZZ18946.1]
  YC2023_087817 [WZZ76447.1]
  YC2023_039729 [WZZ43470.1]
  YC2023_087497 (fragment) [WZZ76127.1]
  YC2023_122879 [WZZ21492.1]
GH17
  YC2023_107200 (fragment) [WZZ14111.1]
  YC2023_012458 [WZZ29057.1]
  YC2023_091615 (fragment) [WZZ05694.1]
  YC2023_116153 (fragment) [WZZ87574.1]
  YC2023_102622 [WZZ82050.1]
  YC2023_044512 (fragment) [WZY87777.1]
  YC2023_042734 [WZZ46475.1]
  YC2023_051055 (fragment) [WZZ50948.1]
  YC2023_014532 (fragment) [WZZ31131.1]
  YC2023_042238 [WZZ45979.1]
  YC2023_083144 (fragment) [WZZ71774.1]
  YC2023_077388 [WZZ66018.1]
  YC2023_009822 [WZZ26421.1]
  YC2023_102613 (fragment) [WZZ82041.1]
  YC2023_095624 (fragment) [WZZ09703.1]
  YC2023_008210 [WZZ24809.1]
  YC2023_108988 [WZZ15899.1]
  YC2023_052318 (fragment) [WZZ52211.1]
  YC2023_021625 [WZY75241.1]
  YC2023_074759 [WZZ02431.1]
  YC2023_052304 (fragment) [WZZ52197.1]
  YC2023_023538 (fragment) [WZY77154.1]
  YC2023_091409 [WZZ05488.1]
  YC2023_005815 [WZY73575.1]
  YC2023_086948 [WZZ75578.1]
  YC2023_123326 [WZZ21939.1]
  YC2023_090623 [WZZ04702.1]
  YC2023_078214 [WZZ66844.1]
  YC2023_059947 [WZZ59840.1]
  YC2023_037163 [WZZ40904.1]
  YC2023_052320 (fragment) [WZZ52213.1]
  YC2023_067723 [WZY95394.1]
  YC2023_044510 [WZY87775.1]
  YC2023_102617 (fragment) [WZZ82045.1]
  YC2023_021612 [WZY75228.1]
  YC2023_091173 [WZZ05252.1]
  YC2023_095064 [WZZ09143.1]
  YC2023_059480 [WZZ59373.1]
  YC2023_052310 (fragment) [WZZ52203.1]
  YC2023_119187 [WZZ90608.1]
  YC2023_052319 (fragment) [WZZ52212.1]
  YC2023_110723 [WZZ17634.1]
  YC2023_114146 [WZZ85567.1]
  YC2023_052301 [WZZ52194.1]
  YC2023_044511 [WZY87776.1]
  YC2023_096272 [WZZ10351.1]
  YC2023_001057 [WZY68817.1]
  YC2023_077814 [WZZ66444.1]
  YC2023_044446 [WZY87711.1]
  YC2023_014520 [WZZ31119.1]
  YC2023_091068 [WZZ05147.1]
  YC2023_044513 [WZY87778.1]
  YC2023_028935 [WZY82551.1]
  YC2023_062156 [WZZ62049.1]
  YC2023_090933 [WZZ05012.1]
  YC2023_109345 [WZZ16256.1]
  YC2023_091161 [WZZ05240.1]
  YC2023_043605 (fragment) [WZZ47346.1]
  YC2023_105869 [WZZ12780.1]
  YC2023_017378 (fragment) [WZZ33977.1]
  YC2023_110868 (fragment) [WZZ17779.1]
  YC2023_102453 [WZZ81881.1]
  YC2023_052311 (fragment) [WZZ52204.1]
  YC2023_042093 (fragment) [WZZ45834.1]
  YC2023_028967 [WZY82583.1]
  YC2023_110865 (fragment) [WZZ17776.1]
  YC2023_102618 [WZZ82046.1]
  YC2023_002282 [WZY70042.1]
  YC2023_031489 [WZY85105.1]
  YC2023_044447 (fragment) [WZY87712.1]
  YC2023_050712 [WZZ50605.1]
  YC2023_037111 [WZZ40852.1]
  YC2023_119206 [WZZ90627.1]
  YC2023_123311 [WZZ21924.1]
  YC2023_110864 [WZZ17775.1]
  YC2023_077827 [WZZ66457.1]
  YC2023_050885 [WZZ50778.1]
  YC2023_044445 [WZY87710.1]
GH17+CBM43
  YC2023_035457 [WZZ39198.1]
  YC2023_052513 [WZZ52406.1]
  YC2023_014983 [WZZ31582.1]
  YC2023_105404 [WZZ12315.1]
  YC2023_007957 [WZZ24556.1]
  YC2023_007731 [WZZ24330.1]
  YC2023_113837 [WZZ85258.1]
  YC2023_095722 [WZZ09801.1]
  YC2023_114370 [WZZ85791.1]
  YC2023_087558 [WZZ76188.1]
  YC2023_024922 [WZY78538.1]
  YC2023_022591 [WZY76207.1]
  YC2023_062442 [WZZ62335.1]
  YC2023_102398 [WZZ81826.1]
  YC2023_118647 [WZZ90068.1]
  YC2023_122958 (fragment) [WZZ21571.1]
  YC2023_068769 [WZY96440.1]
  YC2023_044581 [WZY87846.1]
  YC2023_068487 [WZY96158.1]
  YC2023_110676 [WZZ17587.1]
  YC2023_123492 [WZZ22105.1]
  YC2023_105650 [WZZ12561.1]
  YC2023_000412 [WZY68172.1]
  YC2023_113843 [WZZ85264.1]
  YC2023_027660 [WZY81276.1]
  YC2023_077636 [WZZ66266.1]
  YC2023_089515 [WZZ03594.1]
  YC2023_122597 [WZZ21210.1]
  YC2023_119475 [WZZ90896.1]
  YC2023_099411 [WZZ78839.1]
  YC2023_100689 [WZZ80117.1]
  YC2023_082670 [WZZ71300.1]
  YC2023_077006 [WZZ65636.1]
  YC2023_053081 [WZZ52974.1]
  YC2023_032753 [WZY86369.1]
  YC2023_021650 [WZY75266.1]
  YC2023_009649 [WZZ26248.1]
  YC2023_089310 [WZZ03389.1]
  YC2023_064288 [WZY91959.1]
  YC2023_000878 [WZY68638.1]
  YC2023_065343 [WZY93014.1]
  YC2023_032120 [WZY85736.1]
  YC2023_067960 [WZY95631.1]
  YC2023_044976 [WZY88241.1]
  YC2023_032505 [WZY86121.1]
  YC2023_110678 [WZZ17589.1]
  YC2023_005071 [WZY72831.1]
  YC2023_118393 [WZZ89814.1]
  YC2023_113849 [WZZ85270.1]
  YC2023_122928 [WZZ21541.1]
  YC2023_022162 [WZY75778.1]
  YC2023_122763 [WZZ21376.1]
  YC2023_021967 [WZY75583.1]
  YC2023_097172 [WZZ11251.1]
  YC2023_000715 [WZY68475.1]
  YC2023_011603 [WZZ28202.1]
  YC2023_113517 [WZZ84938.1]
  YC2023_015891 [WZZ32490.1]
  YC2023_082308 [WZZ70938.1]
  YC2023_113832 [WZZ85253.1]
  YC2023_027259 [WZY80875.1]
  YC2023_088098 [WZZ76728.1]
  YC2023_026123 [WZY79739.1]
  YC2023_102401 [WZZ81829.1]
  YC2023_094679 [WZZ08758.1]
  YC2023_063346 [WZZ63239.1]
  YC2023_118605 [WZZ90026.1]
  YC2023_029840 (fragment) [WZY83456.1]
  YC2023_020775 [WZZ37374.1]
  YC2023_035001 [WZZ38742.1]
  YC2023_002172 [WZY69932.1]
  YC2023_019253 [WZZ35852.1]
  YC2023_106026 [WZZ12937.1]
  YC2023_014561 [WZZ31160.1]
  YC2023_015247 [WZZ31846.1]
  YC2023_087886 [WZZ76516.1]
  YC2023_063025 [WZZ62918.1]
  YC2023_089584 [WZZ03663.1]
  YC2023_082870 [WZZ71500.1]
  YC2023_048875 [WZZ48768.1]
  YC2023_118112 [WZZ89533.1]
GH18
  YC2023_008391 [WZZ24990.1]
  YC2023_095154 (fragment) [WZZ09233.1]
  YC2023_095153 (fragment) [WZZ09232.1]
  YC2023_073397 [WZZ01069.1]
  YC2023_001220 [WZY68980.1]
  YC2023_042869 (fragment) [WZZ46610.1]
  YC2023_086318 [WZZ74948.1]
  YC2023_113536 [WZZ84957.1]
  YC2023_042868 (fragment) [WZZ46609.1]
GH19
  YC2023_056422 [WZZ56315.1]
  YC2023_097484 [WZZ11563.1]
  YC2023_038622 [WZZ42363.1]
  YC2023_036784 [WZZ40525.1]
  YC2023_121225 [WZZ19838.1]
  YC2023_104859 [WZZ11770.1]
  YC2023_006094 [WZY73854.1]
  YC2023_056737 [WZZ56630.1]
  YC2023_028201 (fragment) [WZY81817.1]
  YC2023_028704 (fragment) [WZY82320.1]
  YC2023_048507 (fragment) [WZZ48400.1]
  YC2023_097910 [WZZ77338.1]
  YC2023_121583 [WZZ20196.1]
  YC2023_036785 (fragment) [WZZ40526.1]
  YC2023_062039 (fragment) [WZZ61932.1]
  YC2023_056039 (fragment) [WZZ55932.1]
  YC2023_112838 [WZZ84259.1]
GH19+CBM18+GH19
  YC2023_006096 [WZY73856.1]
GH20
  YC2023_079392 [WZZ68022.1]
  YC2023_044602 [WZY87867.1]
  YC2023_092129 [WZZ06208.1]
  YC2023_112589 [WZZ19500.1]
  YC2023_008478 (fragment) [WZZ25077.1]
  YC2023_052524 [WZZ52417.1]
  YC2023_104549 [WZZ83977.1]
GH27
  YC2023_019556 [WZZ36155.1]
  YC2023_066534 (fragment) [WZY94205.1]
  YC2023_013704 [WZZ30303.1]
  YC2023_110774 [WZZ17685.1]
  YC2023_026589 [WZY80205.1]
  YC2023_013703 [WZZ30302.1]
  YC2023_025203 (fragment) [WZY78819.1]
  YC2023_102517 [WZZ81945.1]
  YC2023_044530 (fragment) [WZY87795.1]
GH27+GH27
  YC2023_034214 (fragment) [WZZ37955.1]
  YC2023_020955 (fragment) [WZY74571.1]